Chorismate biosynthesis in Hafnia alvei FB1

Class: Metabolic intermediate biosynthesis. Proteins placed by automatic annotation (unreviewed entries).

Sub-pathway: chorismate from D-erythrose 4-phosphate and phosphoenolpyruvate
Step 1 of 7: 3-deoxy-7-phosphoheptulonate synthase (EC 2.5.1.54). Genes: AT03_06990 (A0A097R0B0), AT03_04945 (A0A097R7S7), AT03_10715 (A0A097R836)
  D-erythrose 4-phosphate + phosphoenolpyruvate + H2O = 7-phospho-2-dehydro-3-deoxy-D-arabino-heptonate + phosphate [RHEA:14717]
Step 2 of 7: 3-dehydroquinate synthase (EC 4.2.3.4). Genes: aroB (AT03_20565, A0A097R746)
  7-phospho-2-dehydro-3-deoxy-D-arabino-heptonate = 3-dehydroquinate + phosphate [RHEA:21968]
Step 3 of 7: 3-dehydroquinate dehydratase (EC 4.2.1.10). Genes: aroQ (AT03_19745, A0A097R6R8)
  3-dehydroquinate = 3-dehydroshikimate + H2O [RHEA:21096]
Step 4 of 7: shikimate dehydrogenase (NADP(+)) (EC 1.1.1.25). Genes: aroE (AT03_20100, A0A097R6Y8)
  shikimate + NADP(+) = 3-dehydroshikimate + NADPH + H(+) [RHEA:17737]
Step 5 of 7: shikimate kinase (EC 2.7.1.71). Genes: aroK (AT03_20570, A0A097R772)
  shikimate + ATP = 3-phosphoshikimate + ADP + H(+) [RHEA:13121]
Step 6 of 7: 3-phosphoshikimate 1-carboxyvinyltransferase (EC 2.5.1.19). Genes: aroA (AT03_08285, A0A097R0X7)
  3-phosphoshikimate + phosphoenolpyruvate = 5-O-(1-carboxyvinyl)-3-phosphoshikimate + phosphate [RHEA:21256]
Step 7 of 7: chorismate synthase (EC 4.2.3.5). Genes: aroC (AT03_15045, A0A097R4C5)
  5-O-(1-carboxyvinyl)-3-phosphoshikimate = chorismate + phosphate [RHEA:21020]
